EMBL GEMs Wohlfahrtiimonas chitiniclastica BM Y: Fatty Acid Metabolism
Organism: Wohlfahrtiimonas chitiniclastica BM Y
5 reactions.
The model file names no subsystems; reactions are grouped by the subsystem or pathway that their identifiers have in BiGG, VMH, KEGG or MetaCyc, so a group may be only a fragment of its pathway.

1. FAO10
   ATP + 9 CoA + 7 FAD + 8 H2O + 8 NAD+ + Octadecenoate (n-C18:1) => 9 Acetyl-CoA + AMP + 7 FADH2 + 8 H+ + 8 NADH + Diphosphate  (cytosol)

2. Fatty acid synthase  n C80   lumped reaction, EC 2.3.1.85
   Acetyl-CoA + 8 H+ + 3 Malonyl-CoA + 6 NADPH => 3 CO2 + 4 CoA + 2 H2O + 6 NADP+ + Octanoate (n-C8:0)  (cytosol)

3. Fatty acid synthase  n C100, EC 2.3.1.85
   3 H+ + Malonyl-CoA + 2 NADPH + Octanoate (n-C8:0) => CO2 + CoA + Decanoate (n-C10:0) + H2O + 2 NADP+  (cytosol)

4. Fatty acid oxidation (octadecanoate)
   ATP + 9 CoA + 8 FAD + 8 H2O + 8 NAD+ + Octadecanoate (n-C18:0) => 9 Acetyl-CoA + AMP + 8 FADH2 + 8 H+ + 8 NADH + Diphosphate  (cytosol)

5. PLCD
   H2O + Phosphatidyl 1D myo inositol => 1,2-Diacyl-sn-glycerol (dihexadecanoyl, n-C16:0) + H+ + 1D-myo-Inositol 1-phosphate  (cytosol)